Pathway: Fluorobenzoate degradation - Rhizobium sp. Kim5
KEGG pathway rhk00364
Organism: Rhizobium sp. Kim5 (Prokaryotes > Bacteria > Alphaproteobacteria > Rhizobium)
Derived from the reference map by orthology, which does not show that the pathway is active here.
Class: Metabolism > Xenobiotics biodegradation and metabolism

## Reactions
  2-Bromomaleylacetate => 2-Maleylacetate. 2-Bromomaleylacetate + NADH + H+ <=> 2-Maleylacetate + NAD+ + Bromide (R07781, EC 1.3.1.32). Catalysed by maleylacetate reductase: Kim5_PC00122.
  Bromoxynil => 3,5-Dibromo-4-hydroxybenzamide. Bromoxynil + H2O <=> 3,5-Dibromo-4-hydroxybenzamide (R07780, EC 4.2.1.84). Catalysed by nitrile hydratase subunit alpha: nthA (Kim5_CH02989), Kim5_PD00153; nitrile hydratase subunit beta: nthB (Kim5_CH02988), Kim5_PD00154.
  2-Fluorobenzoate => 2-Fluorocyclohexadiene-cis,cis-1,2-diol-1-carboxylate. 2-Fluorobenzoate + NADH + H+ + Oxygen <=> 2-Fluorocyclohexadiene-cis,cis-1,2-diol-1-carboxylate + NAD+ (R08100, EC 1.14.12.10). Catalysed by benzoate/toluate 1,2-dioxygenase subunit alpha: benA (Kim5_CH01088); benzoate/toluate 1,2-dioxygenase subunit beta: benB (Kim5_CH01087); benzoate/toluate 1,2-dioxygenase reductase component: benC (Kim5_CH01086).
  2-Fluorobenzoate => 6-Fluorocyclohexadiene-cis,cis-1,2-diol-1-carboxylate. 2-Fluorobenzoate + NADH + H+ + Oxygen <=> 6-Fluorocyclohexadiene-cis,cis-1,2-diol-1-carboxylate + NAD+ (R08101, EC 1.14.12.10). Catalysed by benzoate/toluate 1,2-dioxygenase subunit alpha: benA; benzoate/toluate 1,2-dioxygenase subunit beta: benB; benzoate/toluate 1,2-dioxygenase reductase component: benC.
  3-Fluorocatechol => 2-Fluoro-cis,cis-muconate. 3-Fluorocatechol + Oxygen <=> 2-Fluoro-cis,cis-muconate (R08114, EC 1.13.11.1). Catalysed by catechol 1,2-dioxygenase: catA (Kim5_CH01089), Kim5_CH02049.
  5-Fluoromuconolactone => 2-Maleylacetate. 5-Fluoromuconolactone + H2O <=> 2-Maleylacetate + Hydrofluoric acid (R08120, EC 3.1.1.45). Catalysed by carboxymethylenebutenolidase: Kim5_PB00355.
  4-Fluorocatechol => 3-Fluoro-cis,cis-muconate. 4-Fluorocatechol + Oxygen <=> 3-Fluoro-cis,cis-muconate (R08115, EC 1.13.11.1). Catalysed by catechol 1,2-dioxygenase: catA, Kim5_CH02049.
  3-Fluoro-cis,cis-muconate <=> 4-Fluoromuconolactone (R08116, EC 5.5.1.1). Catalysed by muconate cycloisomerase: catB (Kim5_CH01091).
  4-Fluoromuconolactone => 2-Maleylacetate. 4-Fluoromuconolactone + H2O <=> 2-Maleylacetate + Hydrofluoric acid (R08121, EC 3.1.1.45). Catalysed by carboxymethylenebutenolidase: Kim5_PB00355.
  3-Fluorobenzoate => 3-Fluorocyclohexadiene-cis,cis-1,2-diol-1-carboxylate. 3-Fluorobenzoate + NADH + Oxygen + H+ <=> 3-Fluorocyclohexadiene-cis,cis-1,2-diol-1-carboxylate + NAD+ (R08108, EC 1.14.12.10). Catalysed by benzoate/toluate 1,2-dioxygenase subunit alpha: benA; benzoate/toluate 1,2-dioxygenase subunit beta: benB; benzoate/toluate 1,2-dioxygenase reductase component: benC.
  3-Fluorocyclohexadiene-cis,cis-1,2-diol-1-carboxylate => 3-Fluorocatechol. 3-Fluorocyclohexadiene-cis,cis-1,2-diol-1-carboxylate + NAD+ <=> 3-Fluorocatechol + NADH + CO2 + H+ (R08111, EC 1.3.1.25). Catalysed by dihydroxycyclohexadiene carboxylate dehydrogenase: benD (Kim5_CH01085).
  3-Fluorobenzoate => 5-Fluorocyclohexadiene-cis,cis-1,2-diol-1-carboxylate. 3-Fluorobenzoate + NADH + H+ + Oxygen <=> 5-Fluorocyclohexadiene-cis,cis-1,2-diol-1-carboxylate + NAD+ (R08109, EC 1.14.12.10). Catalysed by benzoate/toluate 1,2-dioxygenase subunit alpha: benA; benzoate/toluate 1,2-dioxygenase subunit beta: benB; benzoate/toluate 1,2-dioxygenase reductase component: benC.
  5-Fluorocyclohexadiene-cis,cis-1,2-diol-1-carboxylate => 4-Fluorocatechol. 5-Fluorocyclohexadiene-cis,cis-1,2-diol-1-carboxylate + NAD+ <=> 4-Fluorocatechol + NADH + CO2 + H+ (R08112, EC 1.3.1.25). Catalysed by dihydroxycyclohexadiene carboxylate dehydrogenase: benD.
  4-Fluorobenzoate => 4-Fluorocyclohexadiene-cis,cis-1,2-diol-1-carboxylate. 4-Fluorobenzoate + NADH + H+ + Oxygen <=> 4-Fluorocyclohexadiene-cis,cis-1,2-diol-1-carboxylate + NAD+ (R08110, EC 1.14.12.10). Catalysed by benzoate/toluate 1,2-dioxygenase subunit alpha: benA; benzoate/toluate 1,2-dioxygenase subunit beta: benB; benzoate/toluate 1,2-dioxygenase reductase component: benC.
  4-Fluorocyclohexadiene-cis,cis-1,2-diol-1-carboxylate => 4-Fluorocatechol. 4-Fluorocyclohexadiene-cis,cis-1,2-diol-1-carboxylate + NAD+ <=> 4-Fluorocatechol + NADH + CO2 + H+ (R08113, EC 1.3.1.25). Catalysed by dihydroxycyclohexadiene carboxylate dehydrogenase: benD.
